L-isoleucine biosynthesis in Candidatus Thiothrix singaporensis

Class: Amino-acid biosynthesis. Proteins placed by automatic annotation (unreviewed entries).

Sub-pathway: 2-oxobutanoate from L-threonine
Step 1 of 1: threonine ammonia-lyase (EC 4.3.1.19). Genes: ilvA (HZT40_00115, A0A7L6AMM4), ilvA (HZT40_23120, A0A7L6AXT7)
  L-threonine = 2-oxobutanoate + NH4(+) [RHEA:22108]

Sub-pathway: L-isoleucine from 2-oxobutanoate
Step 1 of 4: acetolactate synthase (EC 2.2.1.6). Genes: ilvB (HZT40_07990, A0A7L6AR38), ilvN (HZT40_07985, A0A7L6ARD2)
  2 pyruvate + H(+) = (2S)-2-acetolactate + CO2 [RHEA:25249]
Step 2 of 4: ketol-acid reductoisomerase (NADP(+)) (EC 1.1.1.86); ketol-acid reductoisomerase [NAD(P)(+)] (EC 1.1.1.383). Genes: ilvC (HZT40_07980, A0A7L6AY96)
  (2R)-2,3-dihydroxy-3-methylbutanoate + NADP(+) = (2S)-2-acetolactate + NADPH + H(+) [RHEA:22068]
  (2R,3R)-2,3-dihydroxy-3-methylpentanoate + NADP(+) = (S)-2-ethyl-2-hydroxy-3-oxobutanoate + NADPH + H(+) [RHEA:13493]
Step 3 of 4: dihydroxy-acid dehydratase (EC 4.2.1.9). Genes: ilvD (HZT40_20015, A0A7L6AWC2)
  (2R,3R)-2,3-dihydroxy-3-methylpentanoate = (S)-3-methyl-2-oxopentanoate + H2O [RHEA:27694]
  (2R)-2,3-dihydroxy-3-methylbutanoate = 3-methyl-2-oxobutanoate + H2O [RHEA:24809]
Step 4 of 4: branched-chain-amino-acid transaminase (EC 2.6.1.42). Genes: ilvE (HZT40_17560, A0A7L6AVA2)
  L-leucine + 2-oxoglutarate = 4-methyl-2-oxopentanoate + L-glutamate [RHEA:18321]
  L-valine + 2-oxoglutarate = 3-methyl-2-oxobutanoate + L-glutamate [RHEA:24813]
  L-isoleucine + 2-oxoglutarate = (S)-3-methyl-2-oxopentanoate + L-glutamate [RHEA:24801]
Step 4 of 4: branched-chain-amino-acid transaminase (EC 2.6.1.42). Genes: ilvE (HZT40_21605, A0A7L6AXI4)
  L-valine + 2-oxoglutarate = 3-methyl-2-oxobutanoate + L-glutamate [RHEA:24813]
  L-leucine + 2-oxoglutarate = 4-methyl-2-oxopentanoate + L-glutamate [RHEA:18321]
  L-isoleucine + 2-oxoglutarate = (S)-3-methyl-2-oxopentanoate + L-glutamate [RHEA:24801]
